Target: Kif7
Organism: Mus musculus (translated from human by orthology)
Identifier: E9QMU1

Regulation collected from pathway and interaction resources:
1. Smo (Protein smoothened) activates Kif7 [ACSN, SIGNOR; PMID 17641202, 17688959, 18820483, 18997815, 19549984, 19592253, 20016067, 20643644, 20956384, 21209912, 19666503]
2. E2f4 (Transcription factor E2F4) regulates transcription of Kif7 [HTRIdb; PMID 17531812]
3. Binding partners, no direction known: P4ha2 [HINT, IntAct; PMID 33961781, 35271311]